EMBL GEMs Ectothiorhodosinus mongolicus M9: Lipopolysaccharide Biosynthesis / Recycling
Organism: Ectothiorhodosinus mongolicus M9
21 reactions and 15 genes.
The model file names no subsystems; reactions are grouped by the subsystem or pathway that their identifiers have in BiGG, VMH, KEGG or MetaCyc, so a group may be only a fragment of its pathway.

1. 3-deoxy -D-manno-octulosonic -acid 8-phosphate synthase, EC 2.5.1.55
   D-Arabinose 5-phosphate + H2O + Phosphoenolpyruvate -> 3-Deoxy-D-manno-octulosonate 8-phosphate + Phosphate  (cytosol)
   Genes: WP_076754320.1

2. 3-deoxy-manno-octulosonate-8-phosphatase, EC 3.1.3.45
   H2O + 3-Deoxy-D-manno-octulosonate 8-phosphate -> 3-Deoxy-D-manno-2-octulosonate + Phosphate  (cytosol)
   Genes: WP_076754993.1

3. 3-deoxy-manno-octulosonate cytidylyltransferase, EC 2.7.7.38
   CTP + 3-Deoxy-D-manno-2-octulosonate -> CMP-3-deoxy-D-manno-octulosonate + Diphosphate  (cytosol)
   Genes: WP_076754424.1

4. 3-deoxy-D-manno-octulosonic acid transferase, EC 2.4.99.12
   CMP-3-deoxy-D-manno-octulosonate + 2,3,2'3'-Tetrakis(beta-hydroxymyristoyl)-D-glucosaminyl-1,6-beta-D-glucosamine 1,4'-bisphosphate -> CMP + H+ + KDO-lipid IV(A)  (cytosol)
   Genes: WP_076755025.1

5. 3-deoxy-D-manno-octulosonic acid transferase, EC 2.4.99.13
   CMP-3-deoxy-D-manno-octulosonate + KDO-lipid IV(A) -> CMP + H+ + KDO(2)-lipid IV(A)  (cytosol)
   Genes: WP_076755025.1

6. Endotoxin Synthesis (lauroyl transferase), EC 2.3.1.241
   Dodecanoyl-ACP (n-C12:0ACP) + KDO(2)-lipid IV(A) -> Acyl carrier protein + KDO(2)-lipid IV(A) with laurate  (cytosol)
   Genes: WP_084178629.1

7. UDP-N-acetylglucosamine acyltransferase, EC 2.3.1.129
   (R)-3-Hydroxytetradecanoyl-[acyl-carrier protein] + UDP-N-acetyl-D-glucosamine <-> Acyl carrier protein + UDP-3-O-(3-hydroxytetradecanoyl)-N-acetylglucosamine  (cytosol)
   Genes: WP_076754360.1 or (WP_076754215.1 and WP_076754360.1)

8. UDP-3-O-acetylglucosamine deacetylase, EC 3.5.1.108
   H2O + UDP-3-O-(3-hydroxytetradecanoyl)-N-acetylglucosamine -> Acetate + UDP-3-O-(3-hydroxytetradecanoyl)-D-glucosamine  (cytosol)
   Genes: WP_076754937.1

9. UDP-3-O-(3-hydroxymyristoyl)glucosamine acyltransferase, EC 2.3.1.191
   (R)-3-Hydroxytetradecanoyl-[acyl-carrier protein] + UDP-3-O-(3-hydroxytetradecanoyl)-D-glucosamine -> Acyl carrier protein + H+ + UDP-2,3-bis(3-hydroxytetradecanoyl)glucosamine  (cytosol)
   Genes: WP_076754363.1

10. Lipid A disaccaride synthase, EC 2.4.1.182
   2,3-Bis(3-hydroxytetradecanoyl)-beta-D-glucosaminyl 1-phosphate + UDP-2,3-bis(3-hydroxytetradecanoyl)glucosamine -> H+ + Lipid A Disaccharide + UDP  (cytosol)
   Genes: WP_084178621.1

11. Tetraacyldisaccharide 4'kinase, EC 2.7.1.130
   ATP + Lipid A Disaccharide -> ADP + H+ + 2,3,2'3'-Tetrakis(beta-hydroxymyristoyl)-D-glucosaminyl-1,6-beta-D-glucosamine 1,4'-bisphosphate  (cytosol)
   Genes: WP_076754595.1

12. UDP-sugar hydrolase, EC 3.6.1.54
   H2O + UDP-2,3-bis(3-hydroxytetradecanoyl)glucosamine -> 2 H+ + 2,3-Bis(3-hydroxytetradecanoyl)-beta-D-glucosaminyl 1-phosphate + UMP  (cytosol)
   Genes: WP_076756070.1

13. Endotoxin Synthesis (myristoyl transferase), EC 2.3.1.243
   KDO(2)-lipid IV(A) with laurate + Myristoyl-ACP (n-C14:0ACP) -> Acyl carrier protein + KDO(2)-lipid (A)  (cytosol)

14. Lipid A transport via ABC system (periplasm)
   ATP [cytosol] + H2O [cytosol] + KDO(2)-lipid (A) [cytosol] -> ADP [cytosol] + H+ [cytosol] + Phosphate [cytosol] + KDO(2)-lipid (A) [periplasm]
   Genes: WP_076754596.1 or WP_076755929.1

15. Lipid A transport via vector (periplasm to extracellular)
   KDO(2)-lipid (A) [periplasm] -> KDO(2)-lipid (A) [extracellular space]

16. Phosphoethanolamine transferase (c-C16:1)
   KDO(2)-lipid (A) + Phosphatidylethanolamine (dioctadec-11-enoyl, n-C18:1) -> 1,2-Diacyl-sn-glycerol (dioctadec-11-enoyl, n-C18:1) + Phosphoethanolamine KDO(2)-lipid (A)  (periplasm)

17. Phosphoethanolamine lipid A transport via vector (periplasm to extracellular)
   Phosphoethanolamine KDO(2)-lipid (A) [periplasm] -> Phosphoethanolamine KDO(2)-lipid (A) [extracellular space]

18. Endotoxin Synthesis (palmitoleoyl ACP)
   Cis-hexadec-9-enoyl-[acyl-carrier protein] (n-C16:1) + KDO(2)-lipid IV(A) -> Acyl carrier protein + KDO(2)-lipid IV(A) with palmitoleoyl  (cytosol)
   Genes: WP_076755944.1 or WP_084178629.1

19. Endotoxin Synthesis (myristoyl transferase)
   KDO(2)-lipid IV(A) with palmitoleoyl + Myristoyl-ACP (n-C14:0ACP) -> Acyl carrier protein + Cold adapted KDO(2)-lipid (A)  (cytosol)

20. Lipid (cold) A transport via ABC system (periplasm)
   ATP [cytosol] + H2O [cytosol] + Cold adapted KDO(2)-lipid (A) [cytosol] -> ADP [cytosol] + H+ [cytosol] + Phosphate [cytosol] + Cold adapted KDO(2)-lipid (A) [periplasm]
   Genes: WP_076754596.1

21. Cold lipid A transport via vector (periplasm to extracellular)
   Cold adapted KDO(2)-lipid (A) [periplasm] -> Cold adapted KDO(2)-lipid (A) [extracellular space]

Genes: WP_084178629.1, WP_076755944.1, WP_076754424.1, WP_076754993.1, WP_076754320.1, WP_076754596.1, WP_076755929.1, WP_084178621.1, WP_076755025.1, WP_076754595.1, WP_076754363.1, WP_076754360.1, WP_076754215.1, WP_076754937.1, WP_076756070.1